AMP biosynthesis via salvage pathway in Marinobacter similis

Class: Purine metabolism. Proteins placed by automatic annotation (unreviewed entries).

Sub-pathway: AMP from ADP
Step 1 of 1: adenylate kinase (EC 2.7.4.3). Genes: adk (AU14_09645, W5YI79)
  AMP + ATP = 2 ADP [RHEA:12973]

Sub-pathway: AMP from adenine
Step 1 of 1: adenine phosphoribosyltransferase (EC 2.4.2.7). Genes: apt (AU14_06495, W5YHS3)
  AMP + diphosphate = 5-phospho-alpha-D-ribose 1-diphosphate + adenine [RHEA:16609]
